L-isoleucine biosynthesis in Gordonia malaquae NBRC 108250

Class: Amino-acid biosynthesis. Proteins placed by automatic annotation (unreviewed entries).

Sub-pathway: 2-oxobutanoate from L-threonine
Step 1 of 1: threonine ammonia-lyase (EC 4.3.1.19). Genes: ilvA (GM1_004_00510, M3TB19)
  L-threonine = 2-oxobutanoate + NH4(+) [RHEA:22108]

Sub-pathway: L-isoleucine from 2-oxobutanoate
Step 1 of 4: acetolactate synthase (EC 2.2.1.6). Genes: ilvN (GM1_011_00130, M3TDS2), ilvB (GM1_026_00090, M3THR0), ilvB (GM1_011_00140, M3UVL4)
  2 pyruvate + H(+) = (2S)-2-acetolactate + CO2 [RHEA:25249]
Step 2 of 4: ketol-acid reductoisomerase (NADP(+)) (EC 1.1.1.86); ketol-acid reductoisomerase [NAD(P)(+)] (EC 1.1.1.383). Genes: ilvC (GM1_011_00120, M3UJ97)
  (2R)-2,3-dihydroxy-3-methylbutanoate + NADP(+) = (2S)-2-acetolactate + NADPH + H(+) [RHEA:22068]
  (2R,3R)-2,3-dihydroxy-3-methylpentanoate + NADP(+) = (S)-2-ethyl-2-hydroxy-3-oxobutanoate + NADPH + H(+) [RHEA:13493]
Step 3 of 4: dihydroxy-acid dehydratase (EC 4.2.1.9). Genes: ilvD (GM1_011_00200, M3VB39)
  (2R,3R)-2,3-dihydroxy-3-methylpentanoate = (S)-3-methyl-2-oxopentanoate + H2O [RHEA:27694]
  (2R)-2,3-dihydroxy-3-methylbutanoate = 3-methyl-2-oxobutanoate + H2O [RHEA:24809]
Step 4 of 4: branched-chain-amino-acid transaminase (EC 2.6.1.42). Genes: ilvE (GM1_004_01320, M3UTK7)
  L-isoleucine + 2-oxoglutarate = (S)-3-methyl-2-oxopentanoate + L-glutamate [RHEA:24801]
  L-leucine + 2-oxoglutarate = 4-methyl-2-oxopentanoate + L-glutamate [RHEA:18321]
  L-valine + 2-oxoglutarate = 3-methyl-2-oxobutanoate + L-glutamate [RHEA:24813]
